A2M
Organism: Homo sapiens

Predicted complexes listed under this subunit:
A2M, GPX3 [hu.MAP3]
A2M, PZP, CMTM2, PRADC1 [hu.MAP3]
A2M, GPX3, METRNL, HAPLN3, METRN [hu.MAP2]
A2M, GPX3, METRNL, CHAC2, HAPLN3, METRN [hu.MAP2]
A2M, GPX3, LOXL1, METRNL, CHAC2, HAPLN3, METRN [hu.MAP2]
A2M, GPX3, DEFA5, DEFA6, LOXL1, METRNL, ZFPM1, CHAC2, HAPLN3, METRN [hu.MAP2]